Organism: Saccharomyces cerevisiae RM11-1a. Proteins placed by automatic annotation (unreviewed entries).

Sub-pathway: N-acetyl-alpha-D-glucosamine 1-phosphate from alpha-D-glucosamine 6-phosphate (route I)
Step 1 of 2: glucosamine-phosphate N-acetyltransferase (EC 2.3.1.4). Genes: SCRG_05530 (B3LUJ2)
  D-glucosamine 6-phosphate + acetyl-CoA = N-acetyl-D-glucosamine 6-phosphate + CoA + H(+) [RHEA:10292]
Step 2 of 2: phosphoacetylglucosamine mutase (EC 5.4.2.3). Genes: SCRG_04412 (B3LRW0)
  N-acetyl-alpha-D-glucosamine 1-phosphate = N-acetyl-D-glucosamine 6-phosphate [RHEA:23804]

Sub-pathway: alpha-D-glucosamine 6-phosphate from D-fructose 6-phosphate
Step 1 of 1: glutamine--fructose-6-phosphate transaminase (isomerizing) (EC 2.6.1.16). Genes: SCRG_03917 (B3LQZ2)
  D-fructose 6-phosphate + L-glutamine = D-glucosamine 6-phosphate + L-glutamate [RHEA:13237]

Pathway: UDP-N-acetyl-alpha-D-glucosamine biosynthesis (nucleotide-sugar biosynthesis) in Saccharomyces cerevisiae RM11-1a.
